Pathway: Valine, leucine and isoleucine degradation - Roseomonas gilardii
KEGG pathway rgi00280
Organism: Roseomonas gilardii (Prokaryotes > Bacteria > Alphaproteobacteria > Roseomonas)
Projected from a reference pathway through KEGG orthologs, so not all of it need apply to this organism.
Class: Metabolism > Amino acid metabolism

[Leucine degradation, leucine => acetoacetate + acetyl-CoA (module M00036, partly present)]
(1) L-Leucine <=> 4-Methyl-2-oxopentanoate. L-Leucine + 2-Oxoglutarate <=> 4-Methyl-2-oxopentanoate + L-Glutamate (R01090, EC 2.6.1.42). Catalysed by branched-chain amino acid aminotransferase: RGI145_03360, RGI145_14105, RGI145_14320.
(2) 4-Methyl-2-oxopentanoate + Enzyme N6-(lipoyl)lysine => [Dihydrolipoyllysine-residue (2-methylpropanoyl)transferase] S-(3-methylbutanoyl)dihydrolipoyllysine. Reaction R07601 then R07602. No gene is listed for this step.
(3) [Dihydrolipoyllysine-residue (2-methylpropanoyl)transferase] S-(3-methylbutanoyl)dihydrolipoyllysine => 3-Methylbutanoyl-CoA + Enzyme N6-(dihydrolipoyl)lysine. Reaction R04097. No gene is listed for this step.
(4) Enzyme N6-(dihydrolipoyl)lysine => Enzyme N6-(lipoyl)lysine. Enzyme N6-(dihydrolipoyl)lysine + NAD+ <=> Enzyme N6-(lipoyl)lysine + NADH + H+ (R07618, EC 1.8.1.4). Catalysed by dihydrolipoyl dehydrogenase: RGI145_08980, RGI145_15915.
(5) From the product of step 3: 3-Methylbutanoyl-CoA => 3-Methylcrotonyl-CoA. 3-Methylbutanoyl-CoA + FAD <=> 3-Methylcrotonyl-CoA + FADH2 (R04095, EC 1.3.8.4, 1.3.8.7). Catalysed by acyl-CoA dehydrogenase: RGI145_20625, RGI145_21770, RGI145_21905; isovaleryl-CoA dehydrogenase: RGI145_16330.
(6) 3-Methylcrotonyl-CoA => 3-Methylglutaconyl-CoA. ATP + 3-Methylcrotonyl-CoA + HCO3- <=> ADP + Orthophosphate + 3-Methylglutaconyl-CoA (R04138, EC 6.4.1.4). Catalysed by 3-methylcrotonyl-CoA carboxylase alpha subunit: RGI145_16345; 3-methylcrotonyl-CoA carboxylase beta subunit: RGI145_16335.
(7) 3-Methylglutaconyl-CoA <=> (S)-3-Hydroxy-3-methylglutaryl-CoA. (S)-3-Hydroxy-3-methylglutaryl-CoA <=> 3-Methylglutaconyl-CoA + H2O (R02085, EC 4.2.1.18). Catalysed by methylglutaconyl-CoA hydratase: RGI145_16340.
(8) (S)-3-Hydroxy-3-methylglutaryl-CoA => Acetoacetate. (S)-3-Hydroxy-3-methylglutaryl-CoA <=> Acetyl-CoA + Acetoacetate (R01360, EC 4.1.3.4). Catalysed by hydroxymethylglutaryl-CoA lyase: RGI145_16350.

[Further reactions]
  (S)-2-Methylbutanoyl-CoA => 2-Methylbut-2-enoyl-CoA. (S)-2-Methylbutanoyl-CoA + Acceptor <=> 2-Methylbut-2-enoyl-CoA + Reduced acceptor (R03172, EC 1.3.8.7). Catalysed by acyl-CoA dehydrogenase: RGI145_20625, RGI145_21770, RGI145_21905.
  2-Methylbut-2-enoyl-CoA => (2S,3S)-3-Hydroxy-2-methylbutanoyl-CoA. (2S,3S)-3-Hydroxy-2-methylbutanoyl-CoA <=> 2-Methylbut-2-enoyl-CoA + H2O (R04204, EC 4.2.1.17). Catalysed by enoyl-CoA hydratase: RGI145_12055.
  2-Methylacetoacetyl-CoA => Propanoyl-CoA + Acetyl-CoA. Propanoyl-CoA + Acetyl-CoA <=> CoA + 2-Methylacetoacetyl-CoA (R00927, EC 2.3.1.16). Catalysed by acetyl-CoA acyltransferase: RGI145_00225, RGI145_00960.
  Acetyl-CoA <=> Acetoacetyl-CoA. 2 Acetyl-CoA <=> CoA + Acetoacetyl-CoA (R00238, EC 2.3.1.16, 2.3.1.9). Catalysed by acetyl-CoA C-acetyltransferase: RGI145_00225, RGI145_18540, RGI145_19985; acetyl-CoA acyltransferase: RGI145_00225, RGI145_00960.
  2-Methylpropanoyl-CoA => 2-Methylprop-2-enoyl-CoA. 2-Methylpropanoyl-CoA + Acceptor <=> 2-Methylprop-2-enoyl-CoA + Reduced acceptor (R02661, EC 1.3.8.7). Catalysed by acyl-CoA dehydrogenase: RGI145_20625, RGI145_21770, RGI145_21905.
  2-Methylprop-2-enoyl-CoA => (S)-3-Hydroxyisobutyryl-CoA. 2-Methylprop-2-enoyl-CoA + H2O <=> (S)-3-Hydroxyisobutyryl-CoA (R04224, EC 4.2.1.17). Catalysed by enoyl-CoA hydratase: RGI145_12055.
  (S)-Methylmalonate semialdehyde => Methylmalonate. (S)-Methylmalonate semialdehyde + NAD+ + H2O <=> Methylmalonate + NADH + H+ (R03869, EC 1.2.1.3). Catalysed by aldehyde dehydrogenase (NAD+): RGI145_16255.
  3-Methylcrotonyl-CoA <=> 3-Hydroxyisovaleryl-CoA. 3-Hydroxyisovaleryl-CoA <=> 3-Methylcrotonyl-CoA + H2O (R04137, EC 4.2.1.17). Catalysed by enoyl-CoA hydratase: RGI145_12055.
  Acetoacetate <=> Acetoacetyl-CoA. Succinyl-CoA + Acetoacetate <=> Succinate + Acetoacetyl-CoA (R00410, EC 2.8.3.5). Catalysed by 3-oxoacid CoA-transferase subunit A: RGI145_01520; 3-oxoacid CoA-transferase subunit B: RGI145_01515.
  L-Valine <=> 3-Methyl-2-oxobutanoic acid. L-Valine + 2-Oxoglutarate <=> 3-Methyl-2-oxobutanoic acid + L-Glutamate (R01214, EC 2.6.1.42). Catalysed by branched-chain amino acid aminotransferase: RGI145_03360, RGI145_14105, RGI145_14320.
  2-Methyl-3-oxopropanoate => Propanoyl-CoA. 2-Methyl-3-oxopropanoate + CoA + NAD+ <=> Propanoyl-CoA + CO2 + NADH + H+ (R00922, EC 1.2.1.27). Catalysed by malonate-semialdehyde dehydrogenase (acetylating) / methylmalonate-semialdehyde dehydrogenase: RGI145_21270.
  L-Isoleucine <=> (S)-3-Methyl-2-oxopentanoic acid. L-Isoleucine + 2-Oxoglutarate <=> (S)-3-Methyl-2-oxopentanoic acid + L-Glutamate (R02199, EC 2.6.1.42). Catalysed by branched-chain amino acid aminotransferase: RGI145_03360, RGI145_14105, RGI145_14320.
